Regulation of NF-kappa B signaling

Organism: Canis familiaris
Source: Reactome R-CFA-9758274

Inferred computationally, by protein orthology, from the curated human pathway; names of forms and residue numbers follow that pathway's proteins.

Parent pathway: TAK1-dependent IKK and NF-kappa-B activation

References, PMID: 21094161, 24611065, 9865693, 32958760, 30778349, 31024544, 29158945, 34977871, 20300203, 34434197, 34269817, 22586649

Steps, following the curated links (steps without a link are placed after those that make their inputs), forming a cycle whose starting point here is arbitrary:

1. USP14 deubiquitinates NLRC5
Reaction: H2O + K63polyUb-NLRC5 => 3 ubiquitin + NLRC5
Location: cytosol
Enzyme or catalyst: USP14, K63-linked deubiquitinase activity
Where:
  K63polyUb-NLRC5: with ubiquitinylated lysine at 1178
  ubiquitin = any of RPS27A(1-76) homologue A0A8I3NUE4, UBA52(1-76) homologue A0A8I3PFZ3, RPS27A(1-76), UBA52(1-76)
References, PMID: 20434986, 26620909
Leads to: step 2

2. NLRC5 binds IKBKB and CHUK
Reaction: CHUK [cytosol] + NLRC5 [cytosol] + IKBKB [cytosol] => CHUK:IKBKB:NLRC5 [endoplasmic reticulum membrane]
Activators (+): USP14 [cytosol]
Inhibited by: K63polyUb-NLRC5 [cytosol]
Where:
  CHUK:IKBKB:NLRC5 = complex of CHUK, NLRC5, IKBKB
References, PMID: 20066092, 20434986, 26620909, 22473004, 30945291, 20610642
Leads to: step 3

3. TRAF2,6 ubiquitinates NLRC5
Reaction: 3 ubiquitin [cytosol] + CHUK:IKBKB:NLRC5 [endoplasmic reticulum membrane] => CHUK [cytosol] + K63polyUb-NLRC5 [cytosol] + IKBKB [cytosol]
Enzyme or catalyst: TRAF2, TRAF6 [cytosol], ubiquitin-protein transferase activity (EC 6.3.2.19)
Where:
  TRAF2, TRAF6 = any of TRAF2, TRAF6
References, PMID: 20434986, 26620909
Leads to: step 1

4. LRRC14 binds IKBKB and CHUK
Reaction: LRRC14 + CHUK + IKBKB => CHUK:IKBKB:LRRC14
Location: cytosol
Where:
  CHUK:IKBKB:LRRC14 = complex of LRRC14, CHUK, IKBKB
References, PMID: 27426725

5. CASP8 cleaves N4BP1 at D424, D490
Reaction: 2 N4BP1 => N4BP1(1-424)
Location: cytosol
Enzyme or catalyst: active caspase-8, cysteine-type peptidase activity (EC 3.4)
Where:
  active caspase-8 = complex of 2 Caspase-8 dimer
  Caspase-8 dimer = complex of CASP8(217-374), CASP8(385-479)
References, PMID: 32971525, 33654074
Follows, from another pathway: Caspase-8 processing within TLR4 complex (in Ligand-dependent caspase activation)

6. NLRX1 binds CHUK:IKBKB:IKBKG
Reaction: K63polyUb-NLRX1 + CHUK:IKBKB:IKBKG => CHUK:IKBKB:IKBKG:K63polyUb-NLRX1
Location: cytosol
Where:
  K63polyUb-NLRX1: with ubiquitinylated lysine
  CHUK:IKBKB:IKBKG = complex of IKBKG, CHUK, IKBKB
  CHUK:IKBKB:IKBKG:K63polyUb-NLRX1 = complex of K63polyUb-NLRX1, CHUK:IKBKB:IKBKG
References, PMID: 21703539, 21703540, 33525671, 33314068, 30861394

7. USP18 binds IKBKG within IKK complex
Reaction: CHUK:IKBKB:IKBKG + USP18 => CHUK:IKBKB:IKBKG:USP18
Location: cytosol
Where:
  CHUK:IKBKB:IKBKG:USP18 = complex of CHUK:IKBKB:IKBKG, USP18
References, PMID: 26240016, 23825189

8. N4BP1 binds IKBKG
Reaction: IKBKG + N4BP1 => IKBKG:N4BP1
Location: cytosol
Inhibited by: active caspase-8
Where:
  IKBKG:N4BP1 = complex of IKBKG, N4BP1
References, PMID: 32971525, 33654074

Genes (16): A0A8I3NUE4, A0A8I3PFZ3, CASP8, CHUK, IKBKB, IKBKG, LRRC14, N4BP1, NLRC5, NLRX1, RPS27A, TRAF2, TRAF6, UBA52, USP14, USP18